Pyridoxal 5'-phosphate salvage in Vibrio nigripulchritudo

Class: Cofactor metabolism. Proteins placed by automatic annotation (unreviewed entries).

Sub-pathway: pyridoxal 5'-phosphate from pyridoxine 5'-phosphate
Step 1 of 1: pyridoxal 5'-phosphate synthase (EC 1.4.3.5). Genes: pdxH (VIBNI_B0028, U4KFY1)
  pyridoxine 5'-phosphate + O2 = pyridoxal 5'-phosphate + H2O2 [RHEA:15149]
  pyridoxamine 5'-phosphate + O2 + H2O = pyridoxal 5'-phosphate + H2O2 + NH4(+) [RHEA:15817]
